# Peroxisome - Rana temporaria (common frog)
KEGG pathway rtem04146
Organism: Rana temporaria (common frog) (Eukaryotes > Animals > Amphibians > Anura)
Projected from a reference pathway through KEGG orthologs, so not all of it need apply to this organism.
Class: Cellular Processes > Transport and catabolism

[Interactions and regulation (reference wiring, genes placed by orthology)]
* PEX1 is linked to PEX6 (relation type not given).
* PEX6 is linked to PEX26 (relation type not given).
* PEX7 is linked to PEX5L (relation type not given).
* PEX5L is linked to PEX14 (relation type not given).
* PEX13 is linked to PEX14 (relation type not given).

[Genes]
* IDH2 (120931224): isocitrate dehydrogenase [NADP], mitochondrial [K00031; EC 1.1.1.42]
* IDH1 (120943776): isocitrate dehydrogenase [NADP] cytoplasmic [K00031; EC 1.1.1.42]
* XDH (120937824): xanthine dehydrogenase/oxidase [K00106; EC 1.17.1.4, 1.17.3.2]
* ACOX1 (120918421): peroxisomal acyl-coenzyme A oxidase 1 isoform X1 [K00232; EC 1.3.3.6]
* ACOX3 (120924413): peroxisomal acyl-coenzyme A oxidase 3 [K00232; EC 1.3.3.6]
* DDO (120937210): D-aspartate oxidase [K00272; EC 1.4.3.1]
* DAO (120938355): D-amino-acid oxidase isoform X1 [K00273; EC 1.4.3.3]
* PIPOX (120927705): peroxisomal sarcosine oxidase [K00306; EC 1.5.3.1, 1.5.3.7]
* PAOX (120909112): peroxisomal N(1)-acetyl-spermine/spermidine oxidase [K00308; EC 1.5.3.13]
* 120944159: peroxisomal N(1)-acetyl-spermine/spermidine oxidase-like isoform X1 [K00308; EC 1.5.3.13]
* PHYH (120931709): phytanoyl-CoA dioxygenase, peroxisomal [K00477; EC 1.14.11.18]
* 120913246: carnitine O-acetyltransferase-like [K00624; EC 2.3.1.7]
* CRAT (120914161): carnitine O-acetyltransferase isoform X1 [K00624; EC 2.3.1.7]
* GNPAT (120937594): dihydroxyacetone phosphate acyltransferase [K00649; EC 2.3.1.42]
* 120937647: dihydroxyacetone phosphate acyltransferase-like isoform X1 [K00649; EC 2.3.1.42]
* 120926637: acyl-coenzyme A amino acid N-acyltransferase 1-like [K00659; EC 2.3.1.65, 3.1.2.27, 3.1.2.2]
* 120926656: acyl-coenzyme A amino acid N-acyltransferase 1-like isoform X1 [K00659; EC 2.3.1.65, 3.1.2.27, 3.1.2.2]
* 120926672: acyl-coenzyme A amino acid N-acyltransferase 1-like [K00659; EC 2.3.1.65, 3.1.2.27, 3.1.2.2]
* 120943647: acyl-coenzyme A amino acid N-acyltransferase 1-like [K00659; EC 2.3.1.65, 3.1.2.27, 3.1.2.2]
* AGPS (120943970): alkyldihydroxyacetonephosphate synthase, peroxisomal [K00803; EC 2.5.1.26]
* AGXT (120936508): serine--pyruvate aminotransferase isoform X1 [K00830; EC 2.6.1.44, 2.6.1.45, 2.6.1.51]
* MVK (120938055): mevalonate kinase isoform X1 [K00869; EC 2.7.1.36]
* MLYCD (120917954): malonyl-CoA decarboxylase, mitochondrial [K01578; EC 4.1.1.9]
* 120931567: hydroxymethylglutaryl-CoA lyase, mitochondrial-like [K01640; EC 4.1.3.4]
* HMGCLL1 (120936990): 3-hydroxymethyl-3-methylglutaryl-CoA lyase, cytoplasmic isoform X1 [K01640; EC 4.1.3.4]
* AMACR (120927446): alpha-methylacyl-CoA racemase [K01796; EC 5.1.99.4]
* ACSL4 (120913721): long-chain-fatty-acid--CoA ligase 4 isoform X1 [K01897; EC 6.2.1.3]
* ACSL1 (120921574): long-chain-fatty-acid--CoA ligase 1 isoform X1 [K01897; EC 6.2.1.3]
* ACSL6 (120932335): long-chain-fatty-acid--CoA ligase 6 isoform X1 [K01897; EC 6.2.1.3]
* ACSL3 (120936573): long-chain-fatty-acid--CoA ligase 3 [K01897; EC 6.2.1.3]
* ACSL5 (120946839): long-chain-fatty-acid--CoA ligase 5 [K01897; EC 6.2.1.3]
* NUDT12 (120931514): NAD-capped RNA hydrolase NUDT12 [K03426; EC 3.6.1.22]
* NUDT13 (120947186): NAD(P)H pyrophosphatase NUDT13, mitochondrial isoform X1 [K03426; EC 3.6.1.22]
* 120917081: catalase-like isoform X1 [K03781; EC 1.11.1.6]
* 120917082: catalase [K03781; EC 1.11.1.6]
* 120917084: catalase-like [K03781; EC 1.11.1.6]
* SOD2 (120937573): superoxide dismutase [Mn], mitochondrial [K04564; EC 1.15.1.1]
* SOD1 (120927889): superoxide dismutase [Cu-Zn] [K04565; EC 1.15.1.1]
* ABCD1 (120913148): ATP-binding cassette sub-family D member 1 [K05675; EC 7.6.2.4]
* ABCD2 (120931794): ATP-binding cassette sub-family D member 2 [K05676; EC 7.6.2.4]
* ABCD3 (120945666): ATP-binding cassette sub-family D member 3 [K05677; EC 7.6.2.4]
* ABCD4 (120921105): lysosomal cobalamin transporter ABCD4 [K05678; EC 7.6.2.8]
* CROT (120939956): peroxisomal carnitine O-octanoyltransferase [K05940; EC 2.3.1.137]
* PEX2 (120941174): peroxisome biogenesis factor 2 [K06664; EC 2.3.2.27, 2.3.2.36]
* ACAA1 (120940478): 3-ketoacyl-CoA thiolase, peroxisomal [K07513; EC 2.3.1.16]
* EHHADH (120943840): peroxisomal bifunctional enzyme [K07514; EC 4.2.1.17, 1.1.1.35, 5.3.3.8]
* PECR (120944244): peroxisomal trans-2-enoyl-CoA reductase [K07753; EC 1.3.1.38]
* EPHX2 (120936048): bifunctional epoxide hydrolase 2 [K08726; EC 3.3.2.10, 3.1.3.76]
* SLC27A2 (120931289): very long-chain acyl-CoA synthetase [K08746; EC 6.2.1.-, 6.2.1.3]
* 120931438: very long-chain acyl-CoA synthetase-like [K08746; EC 6.2.1.-, 6.2.1.3]
* 120931441: very long-chain acyl-CoA synthetase-like [K08746; EC 6.2.1.-, 6.2.1.3]
* SCP2 (120945900): sterol carrier protein 2 [K08764; EC 2.3.1.176]
* ACOX2 (120945173): peroxisomal acyl-coenzyme A oxidase 2 isoform X1 [K10214; EC 1.17.99.3]
* PRDX5 (120917595): peroxiredoxin-5, mitochondrial [K11187; EC 1.11.1.24]
* HAO2 (120928108): hydroxyacid oxidase 2 isoform X1 [K11517; EC 1.1.3.15]
* HAO1 (120938037): hydroxyacid oxidase 1 [K11517; EC 1.1.3.15]
* ACOT8 (120918582): acyl-coenzyme A thioesterase 8 [K11992; EC 3.1.2.27]
* HSD17B4 (120931986): peroxisomal multifunctional enzyme type 2 isoform X1 [K12405; EC 1.1.1.-, 4.2.1.107, 4.2.1.119]
* ECH1 (120913415): delta(3,5)-Delta(2,4)-dienoyl-CoA isomerase, mitochondrial isoform X1 [K12663; EC 5.3.3.21]
* DECR2 (120943319): peroxisomal 2,4-dienoyl-CoA reductase [(3E)-enoyl-CoA-producing] isoform X1 [K13237; EC 1.3.1.124]
* 120940670: enoyl-CoA delta isomerase 2-like [K13239; EC 5.3.3.8]
* 120940671: enoyl-CoA delta isomerase 2-like [K13239; EC 5.3.3.8]
* 120940672: enoyl-CoA delta isomerase 2-like [K13239; EC 5.3.3.8]
* NOS2 (120927627): nitric oxide synthase, inducible [K13241; EC 1.14.13.39]
* PMVK (120920626): phosphomevalonate kinase [K13273; EC 2.7.4.2]
* 120947039: glutathione S-transferase kappa 1-like [K13299; EC 2.5.1.18]
* 120947040: glutathione S-transferase kappa 1-like [K13299; EC 2.5.1.18]
* PEX16 (120917119): peroxin-16 [K13335]
* PEX3 (120937388): peroxin-3 [K13336]
* PEX19 (120920261): peroxin-19 [K13337]
* PEX1 (120939921): peroxin-1 [K13338; EC 3.6.4.-]
* PEX6 (120921853): peroxin-6 [K13339; EC 3.6.4.-]
* PEX26 (120932726): peroxin-26 [K13340]
* PEX7 (120937350): peroxin-7 [K13341]
* PEX5L (120936784): peroxin-5 [K13342]
* PEX14 (120915657): peroxin-14 [K13343]
* PEX13 (120937711): peroxin-13 [K13344]
* PEX12 (120926731): peroxisome assembly protein 12 isoform X1 [K13345]
* PEX10 (120915422): peroxisome biogenesis factor 10 [K13346; EC 2.3.2.27]
* PXMP2 (120939773): peroxisomal membrane protein 2 [K13347]
* MPV17L2 (120916087): protein Mpv17 [K13348]
* 120916109: protein Mpv17 [K13348]
* MPV17 (120935969): protein Mpv17 [K13348]
* MPV17L (120915239): Mpv17-like protein [K13349]
* PXMP4 (120918664): peroxisomal membrane protein 4 [K13350]
* PEX11A (120931205): peroxin-11A [K13351]
* PEX11B (120921205): peroxin-11B [K13352]
* PEX11G (120913306): peroxin-11C [K13353]
* NUDT19 (120917876): nucleoside diphosphate-linked moiety X motif 19 [K13355; EC 3.6.1.77]
* FAR1 (120917178): fatty acyl-CoA reductase 1 [K13356; EC 1.2.1.84]
* NUDT7 (120917705): peroxisomal coenzyme A diphosphatase NUDT7 [K17879; EC 3.6.1.77]
